Pathway: Ribosome biogenesis in eukaryotes - Mycolicibacterium arabiense
KEGG pathway marz03008
Organism: Mycolicibacterium arabiense (Prokaryotes > Bacteria > Actinomycetota > Mycolicibacterium)
Genes are placed on KEGG's reference pathway by orthology. The organism may not use every step.
Class: Genetic Information Processing > Translation

[Genes]
* rnc (MARA_18930): ribonuclease 3 [K03685; EC 3.1.26.3]
* orn (MARA_58770): oligoribonuclease [K13288; EC 3.1.-.-]
